Pathway: Protein export - Rissa tridactyla (black-legged kittiwake)
KEGG pathway rtd03060
Organism: Rissa tridactyla (black-legged kittiwake) (Eukaryotes > Animals > Birds > other Neoaves)
The steps and any description are KEGG's general ones. This genome's genes are matched to them by orthology.
Class: Genetic Information Processing > Folding, sorting and degradation

Genes
  SRP14 (128908318): signal recognition particle subunit SRP14 [K03104]
  SRP19 (128902431): signal recognition particle subunit SRP19 [K03105]
  128909272: signal recognition particle subunit SRP54 isoform X1 [K03106; EC 3.6.5.4]
  SRP68 (128917938): signal recognition particle subunit SRP68 [K03107]
  SRP72 (128910617): signal recognition particle subunit SRP72 [K03108]
  SRP9 (128906504): signal recognition particle subunit SRP9 [K03109]
  SEC61G (128906404): protein transport protein SEC61 subunit gamma and related proteins [K07342]
  SEC61B (128905146): protein transport protein SEC61 subunit beta [K09481]
  HSPA5 (128917396): endoplasmic reticulum chaperone BiP [K09490; EC 5.6.1.10]
  SEC63 (128906960): translocation protein SEC63 [K09540]
  IMMP1L (128909049): mitochondrial inner membrane protease subunit 1 [K09647; EC 3.4.21.-]
  IMMP2L (128903067): mitochondrial inner membrane protease subunit 2 isoform X1 [K09648; EC 3.4.21.-]
  SEC61A2 (128904377): protein transport protein SEC61 subunit alpha [K10956]
  SEC61A1 (128915691): protein transport protein SEC61 subunit alpha [K10956]
  SRPRB (128911943): signal recognition particle receptor subunit beta [K12272]
  SEC62 (128911374): translocation protein SEC62 [K12275]
  SPCS1 (128915847): signal peptidase complex subunit 1 [K12946; EC 3.4.-.-]
  SPCS2 (128901405): signal peptidase complex subunit 2 [K12947; EC 3.4.-.-]
  SPCS3 (128909948): signal peptidase complex subunit 3 [K12948; EC 3.4.-.-]
  128902067: signal peptidase complex catalytic subunit SEC11C isoform X1 [K13280; EC 3.4.21.89]
  128902833: signal peptidase complex catalytic subunit SEC11C isoform X1 [K13280; EC 3.4.21.89]
  SEC11A (128915339): signal peptidase complex catalytic subunit SEC11A isoform X1 [K13280; EC 3.4.21.89]
  SRPRA (128918533): signal recognition particle receptor subunit alpha [K13431]
  SGTA (128900584): small glutamine-rich tetratricopeptide repeat-containing protein alpha [K16365]
  GET1 (128912559): tail-anchored protein insertion receptor [K22384]
  GET4 (128913955): Golgi to ER traffic protein 4 [K23387]
  TMEM208 (128909139): SRP-independent targeting protein 2 [K27164]
